Organism: Oropetium thomaeum
Source: MapMan bin assignment (PLAZA 5.0)

Genes assigned to this bin (2):
- Ot_Chr2_g06536
- Ot_Chr10_g21787

MapMan bin: RNA biosynthesis > RNA polymerase II-dependent transcription > transcription co-activation > TFIId complex > component TAF8
Identifier: 15.3.4.2.6
Parent bin: RNA biosynthesis > RNA polymerase II-dependent transcription > transcription co-activation > TFIId complex
